# Arginine biosynthesis - Natronomonas halophila
KEGG pathway nho00220
Organism: Natronomonas halophila (Prokaryotes > Archaea > Methanobacteriota > Natronomonas)
Derived from the reference map by orthology, which does not show that the pathway is active here.
Only part of this genome's gene assignments is listed here.
Class: Metabolism > Amino acid metabolism

[Ornithine-ammonia cycle (module M00978, partly present)]
1) Ammonia => L-Glutamine. ATP + L-Glutamate + Ammonia <=> ADP + Orthophosphate + L-Glutamine (R00253, EC 6.3.1.2). Catalysed by glutamine synthetase: glnA (HWV23_06715).
2) L-Glutamine => Carbamoyl phosphate. 2 ATP + L-Glutamine + HCO3- + H2O <=> 2 ADP + Orthophosphate + L-Glutamate + Carbamoyl phosphate (R00575, EC 6.3.5.5). Catalysed by carbamoyl-phosphate synthase large subunit: carB (HWV23_00280); carbamoyl-phosphate synthase small subunit: carA (HWV23_00485).
3) Carbamoyl phosphate => L-Citrulline. Carbamoyl phosphate + L-Ornithine <=> Orthophosphate + L-Citrulline (R01398, EC 2.1.3.3). Catalysed by ornithine carbamoyltransferase: argF (HWV23_08485).
4) L-Citrulline => N-(L-Arginino)succinate. Reaction R01954.
5) N-(L-Arginino)succinate => L-Arginine. N-(L-Arginino)succinate <=> Fumarate + L-Arginine (R01086, EC 4.3.2.1). Catalysed by argininosuccinate lyase: argH (HWV23_08520).
6) L-Arginine => CO2 + Ammonia. Reaction R13308.

[Further reactions]
- L-Arginine => L-Ornithine + Urea. L-Arginine + H2O <=> L-Ornithine + Urea (R00551, EC 3.5.3.1). Catalysed by arginase: rocF (HWV23_16625).
- L-Glutamate => LysW-L-glutamate. L-Glutamate + alpha-Aminoadipate carrier protein LysW + ATP <=> LysW-L-glutamate + ADP + Orthophosphate (R10929, EC 6.3.2.60). Catalysed by glutamate---[amino group carrier protein] ligase: lysX (HWV23_08510).
- L-Glutamate <=> Ammonia. L-Glutamate + NAD+ + H2O <=> 2-Oxoglutarate + Ammonia + NADH + H+ (R00243, EC 1.4.1.3). Catalysed by glutamate dehydrogenase (NAD(P)+): HWV23_04925.
- L-Glutamate <=> Ammonia. L-Glutamate + NADP+ + H2O <=> 2-Oxoglutarate + Ammonia + NADPH + H+ (R00248, EC 1.4.1.3). Catalysed by glutamate dehydrogenase (NAD(P)+): HWV23_04925.
- L-Glutamine => Ammonia. L-Glutamine + H2O <=> L-Glutamate + Ammonia (R00256, EC 3.5.1.2, 6.3.5.5). Catalysed by carbamoyl-phosphate synthase large subunit: carB; carbamoyl-phosphate synthase small subunit: carA; phosphoribosylformylglycinamidine synthase subunit PurQ / glutaminase: purQ (HWV23_14485).
- 2-Oxoglutarate => L-Glutamate. L-Aspartate + 2-Oxoglutarate <=> Oxaloacetate + L-Glutamate (R00355, EC 2.6.1.1). Catalysed by aspartate aminotransferase: HWV23_05405, HWV23_09085.

[Modules complete in this genome]
- Ornithine biosynthesis, mediated by LysW, glutamate => ornithine (M00763)
